Organism: Runella slithyformis DSM 19594. Proteins placed by automatic annotation (unreviewed entries).

Sub-pathway: 2-dehydro-3-deoxy-D-gluconate from pectin
Step 4 of 5: 5-dehydro-4-deoxy-D-glucuronate isomerase (EC 5.3.1.17). Genes: kduI (Runsl_2245, A0A7U3ZK19), kduI (Runsl_2294, A0A7U3ZK45)
  5-dehydro-4-deoxy-D-glucuronate = 3-deoxy-D-glycero-2,5-hexodiulosonate [RHEA:23896]

Pathway: pectin degradation (glycan metabolism) in Runella slithyformis DSM 19594.
